Organism: Oryza longistaminata
Source: PlantRegMap (part 2 of 4)
Method: promoter scan with the factor's binding motif, no further support

Genes with the motif in their promoter, continued:
AMDW01033249.1_FG001, KN539263.1_FG011, KN539502.1_FG002, KN538706.1_FG033, KN539701.1_FG005, KN538756.1_FG066, KN538681.1_FG294, KN540004.1_FG004, KN542121.1_FG002, KN539450.1_FG005, KN541174.1_FG003, KN539140.1_FG003, KN539597.1_FG003, KN539629.1_FG004, KN547220.1_FG001, KN542150.1_FG001, KN538682.1_FG009, KN539288.1_FG007, KN541971.1_FG002, KN540548.1_FG001, KN538687.1_FG015, KN541271.1_FG003, KN539829.1_FG001, KN539213.1_FG007, AMDW01017024.1_FG001,
KN539105.1_FG013, KN539905.1_FG001, KN540929.1_FG003, KN538756.1_FG054, KN539202.1_FG014, KN538981.1_FG009, KN540800.1_FG001, KN539169.1_FG014, KN538785.1_FG015, KN542162.1_FG002, AMDW01033392.1_FG001, KN538804.1_FG027, KN538725.1_FG001, KN540454.1_FG001, AMDW01034362.1_FG001, AMDW01066109.1_FG001, KN540144.1_FG007, KN538683.1_FG115, KN540773.1_FG002, KN541532.1_FG001, KN538701.1_FG014, KN540638.1_FG003, KN539196.1_FG004, KN541818.1_FG001, KN538757.1_FG048,
KN540068.1_FG001, KN540503.1_FG006, KN538704.1_FG006, KN542756.1_FG002, KN538921.1_FG018, KN538721.1_FG009, KN540176.1_FG006, KN539452.1_FG003, KN539976.1_FG007, KN539286.1_FG007, KN538698.1_FG069, KN539414.1_FG009, KN538721.1_FG061, KN538885.1_FG006, KN538950.1_FG020, KN544104.1_FG001, AMDW01040444.1_FG001, KN539683.1_FG001, KN540422.1_FG008, KN540575.1_FG004, KN541105.1_FG004, KN544906.1_FG001, KN539048.1_FG001, KN540708.1_FG004, KN540640.1_FG001,
KN539285.1_FG005, KN539060.1_FG002, KN540406.1_FG002, KN541028.1_FG003, KN538694.1_FG033, KN542202.1_FG002, KN539724.1_FG002, KN540220.1_FG001, KN540569.1_FG002, KN542065.1_FG001, KN539294.1_FG011, KN539496.1_FG007, KN539450.1_FG002, KN538760.1_FG008, KN539025.1_FG019, KN541732.1_FG001, KN538701.1_FG059, KN540185.1_FG004, KN538826.1_FG007, KN538883.1_FG001, KN539807.1_FG005, KN543381.1_FG001, KN538865.1_FG006, KN539549.1_FG009, KN543436.1_FG001,
KN541550.1_FG001, KN538764.1_FG007, KN540463.1_FG003, KN538763.1_FG015, AMDW01003778.1_FG001, KN538951.1_FG003, KN541950.1_FG004, KN538794.1_FG007, KN541242.1_FG002, AMDW01022039.1_FG001, KN538959.1_FG017, KN539646.1_FG004, KN540168.1_FG004, KN541628.1_FG002, KN538973.1_FG004, KN539597.1_FG008, KN538858.1_FG028, KN541143.1_FG001, AMDW01037077.1_FG001, KN540568.1_FG002, KN538841.1_FG019, KN538718.1_FG068, KN543225.1_FG001, AMDW01008519.1_FG001, KN538935.1_FG009,
AMDW01011388.1_FG001, KN541111.1_FG001, KN539955.1_FG003, KN539432.1_FG006, KN538741.1_FG011, KN538693.1_FG099, KN539312.1_FG013, KN539264.1_FG007, KN538853.1_FG034, KN541881.1_FG001, KN540878.1_FG002, KN539000.1_FG012, KN539677.1_FG010, KN538893.1_FG040, KN539027.1_FG008, KN540067.1_FG008, KN541808.1_FG001, KN542066.1_FG001, KN539393.1_FG010, KN538843.1_FG009, KN538809.1_FG036, KN538711.1_FG003, KN542926.1_FG001, KN539467.1_FG003, KN542341.1_FG003,
KN538947.1_FG011, KN538820.1_FG001, KN542272.1_FG002, KN541740.1_FG001, AMDW01040822.1_FG001, KN540159.1_FG009, KN539185.1_FG003, KN539368.1_FG004, KN538999.1_FG005, KN538876.1_FG010, KN538806.1_FG053, KN540682.1_FG001, KN539757.1_FG005, KN541604.1_FG003, KN539550.1_FG008, KN540172.1_FG004, KN538681.1_FG139, KN539311.1_FG004, KN538706.1_FG007, KN539929.1_FG004, KN540304.1_FG001, KN540075.1_FG003, KN539451.1_FG011, KN539272.1_FG005, KN538684.1_FG049,
AMDW01030242.1_FG001, KN539963.1_FG010, KN539099.1_FG005, KN538699.1_FG010, KN538682.1_FG012, KN539845.1_FG002, KN538683.1_FG044, KN540222.1_FG001, KN543750.1_FG001, KN539599.1_FG003, KN539107.1_FG002, KN541049.1_FG001, KN540706.1_FG002, KN538974.1_FG027, KN538684.1_FG091, KN541744.1_FG004, KN540159.1_FG006, KN540382.1_FG002, KN538765.1_FG013, KN540200.1_FG003, KN542716.1_FG001, KN539395.1_FG004, KN539494.1_FG009, KN538821.1_FG046, KN539562.1_FG003,
KN538682.1_FG134, KN539185.1_FG004, KN539960.1_FG005, KN540011.1_FG002, AMDW01034680.1_FG001, KN542824.1_FG001, KN538933.1_FG002, KN538819.1_FG039, KN541730.1_FG001, KN539986.1_FG004, AMDW01024802.1_FG001, KN538761.1_FG030, KN542967.1_FG001, KN538776.1_FG012, KN538684.1_FG152, KN540463.1_FG002, KN541874.1_FG001, KN541059.1_FG001, KN542175.1_FG001, KN538781.1_FG057, KN539803.1_FG001, KN539107.1_FG004, KN540526.1_FG003, KN540260.1_FG001, KN539075.1_FG011,
KN540682.1_FG004, KN541616.1_FG001, KN541282.1_FG002, KN539533.1_FG007, KN540538.1_FG002, AMDW01125193.1_FG001, KN538721.1_FG106, KN539508.1_FG004, KN539050.1_FG010, KN540710.1_FG002, KN539288.1_FG016, KN538731.1_FG062, KN543526.1_FG002, KN539079.1_FG010, KN539021.1_FG001, KN539228.1_FG005, KN538718.1_FG070, KN540579.1_FG005, KN538699.1_FG072, KN539483.1_FG008, KN539701.1_FG001, KN538731.1_FG006, KN539384.1_FG001, KN539183.1_FG010, KN542279.1_FG001,
KN538685.1_FG042, KN539034.1_FG004, AMDW01040486.1_FG001, KN539058.1_FG010, KN539472.1_FG005, KN540972.1_FG003, KN539634.1_FG004, KN539988.1_FG005, KN539017.1_FG011, KN538742.1_FG046, KN538905.1_FG015, KN541434.1_FG002, KN539284.1_FG012, KN539491.1_FG011, KN541782.1_FG001, KN539549.1_FG010, KN541596.1_FG001, KN540190.1_FG001, AMDW01003192.1_FG001, KN542052.1_FG001, KN538931.1_FG003, KN539036.1_FG004, KN539414.1_FG006, KN540941.1_FG003, KN538726.1_FG043,
KN538736.1_FG003, KN538745.1_FG079, KN539606.1_FG008, KN539398.1_FG006, KN539327.1_FG009, KN539748.1_FG007, KN538853.1_FG033, KN539142.1_FG011, KN539610.1_FG001, KN538766.1_FG011, KN538734.1_FG011, KN542263.1_FG001, KN538687.1_FG011, KN543050.1_FG002, KN538737.1_FG042, KN541920.1_FG001, KN539231.1_FG008, KN538754.1_FG004, KN539004.1_FG010, KN539683.1_FG004, AMDW01037760.1_FG001, KN538717.1_FG004, KN543855.1_FG001, KN546027.1_FG001, AMDW01016426.1_FG001,
KN539008.1_FG010, AMDW01126071.1_FG001, KN538938.1_FG002, KN539195.1_FG009, KN539226.1_FG009, AMDW01080995.1_FG001, KN539598.1_FG008, KN539230.1_FG009, KN538933.1_FG013, KN541228.1_FG001, KN539291.1_FG013, KN538749.1_FG005, KN539352.1_FG008, KN539721.1_FG001, AMDW01038720.1_FG001, KN539573.1_FG003, AMDW01083102.1_FG001, KN539108.1_FG002, KN541680.1_FG002, KN542274.1_FG001, KN539901.1_FG009, KN540267.1_FG003, KN540410.1_FG005, KN539622.1_FG004, KN539220.1_FG011,
KN540141.1_FG004, AMDW01036666.1_FG001, KN542391.1_FG001, KN542435.1_FG002, KN541300.1_FG002, KN539477.1_FG013, KN539109.1_FG009, KN539642.1_FG002, KN539440.1_FG006, KN538771.1_FG041, KN539958.1_FG005, KN538711.1_FG005, KN538848.1_FG014, KN538736.1_FG022, KN539374.1_FG002, KN540013.1_FG001, KN539407.1_FG013, KN538886.1_FG056, KN543736.1_FG001, KN538701.1_FG057, KN539923.1_FG003, KN540462.1_FG001, KN540655.1_FG003, KN540916.1_FG002, KN544352.1_FG001,
KN538683.1_FG008, KN538805.1_FG006, KN540901.1_FG001, KN539082.1_FG005, KN539592.1_FG002, KN539026.1_FG012, AMDW01023637.1_FG001, KN538833.1_FG002, KN539136.1_FG003, KN539406.1_FG009, AMDW01016541.1_FG001, KN540114.1_FG006, KN538873.1_FG011, KN539580.1_FG003, KN538707.1_FG009, KN539523.1_FG007, KN541183.1_FG001, KN539677.1_FG005, KN539520.1_FG006, KN539433.1_FG006, KN540138.1_FG001, KN540915.1_FG003, KN538814.1_FG004, KN540624.1_FG002, KN538940.1_FG002,
KN540494.1_FG004, KN539437.1_FG001, KN538745.1_FG026, KN539218.1_FG007, KN538967.1_FG016, KN538864.1_FG002, KN538978.1_FG016, KN538964.1_FG005, KN538684.1_FG142, KN540819.1_FG001, KN539390.1_FG013, KN547631.1_FG001, KN538686.1_FG128, KN538912.1_FG006, KN540040.1_FG002, KN540062.1_FG002, KN539106.1_FG013, KN539741.1_FG006, KN543182.1_FG001, KN541538.1_FG002, AMDW01043690.1_FG001, KN544231.1_FG001, KN542410.1_FG001, AMDW01083003.1_FG001, KN539696.1_FG006,
KN541584.1_FG001, KN539650.1_FG003, KN540284.1_FG001, KN538895.1_FG006, KN538950.1_FG003, KN539328.1_FG001, KN539025.1_FG004, KN540991.1_FG001, KN539400.1_FG008, KN540957.1_FG001, KN538858.1_FG030, KN539178.1_FG012, KN538807.1_FG003, KN540607.1_FG002, KN538834.1_FG044, KN539463.1_FG008, KN542789.1_FG001, KN540516.1_FG001, KN538818.1_FG050, KN539164.1_FG007, KN538682.1_FG025, KN539037.1_FG008, KN539984.1_FG002, KN540173.1_FG003, KN539443.1_FG001,
KN538722.1_FG031, KN539470.1_FG015, KN538721.1_FG062, AMDW01131127.1_FG001, KN539594.1_FG006, KN539684.1_FG008, KN538895.1_FG008, KN538885.1_FG048, KN539298.1_FG005, KN538828.1_FG039, KN544490.1_FG001, KN540564.1_FG003, KN539927.1_FG006, KN538687.1_FG008, KN539926.1_FG001, KN539246.1_FG003, KN540308.1_FG003, AMDW01035471.1_FG001, KN540600.1_FG007, KN538789.1_FG023, AMDW01014903.1_FG001, KN539044.1_FG004, KN541799.1_FG003, KN539184.1_FG007, KN538850.1_FG008,
KN539040.1_FG008, KN539089.1_FG010, KN539726.1_FG001, KN541144.1_FG003, AMDW01138134.1_FG001, KN539384.1_FG004, KN539283.1_FG003, KN538709.1_FG109, KN538972.1_FG009, KN538684.1_FG153, KN539188.1_FG007, KN538762.1_FG003, AMDW01038735.1_FG001, KN539261.1_FG012, KN541473.1_FG002, KN540480.1_FG002, KN540186.1_FG005, KN539587.1_FG006, KN539805.1_FG005, KN539375.1_FG002, KN539566.1_FG004, KN539845.1_FG004, KN539194.1_FG008, AMDW01032852.1_FG001, KN541326.1_FG003,
KN539308.1_FG012, KN538865.1_FG020, KN540176.1_FG003, KN538709.1_FG112, KN542060.1_FG003, KN541558.1_FG004, KN538999.1_FG014, KN539426.1_FG003, KN539477.1_FG003, KN538931.1_FG006, KN538687.1_FG145, KN540854.1_FG001, KN541568.1_FG001, AMDW01017062.1_FG001, KN538690.1_FG007, KN538819.1_FG053, KN538966.1_FG015, KN544210.1_FG001, KN540627.1_FG003, KN539134.1_FG001, KN540510.1_FG001, KN540052.1_FG002, KN538682.1_FG177, KN538710.1_FG043, KN538917.1_FG005,
AMDW01134467.1_FG001, KN538755.1_FG032, KN538833.1_FG064, KN540831.1_FG003, AMDW01007090.1_FG001, KN541605.1_FG001, KN541339.1_FG001, KN540080.1_FG002, KN538684.1_FG155, AMDW01029151.1_FG001, KN540897.1_FG001, KN542062.1_FG001, KN538731.1_FG043, KN538840.1_FG029, KN538886.1_FG023, KN539540.1_FG007, KN538768.1_FG020, KN538826.1_FG022, KN539664.1_FG006, KN542923.1_FG001, KN543668.1_FG001, KN539821.1_FG009, KN543432.1_FG001, KN540907.1_FG001, KN538799.1_FG028,
KN539215.1_FG003, KN541414.1_FG004, KN539310.1_FG009, KN541463.1_FG001, KN540899.1_FG004, KN541663.1_FG002, KN539705.1_FG010, AMDW01053409.1_FG001, AMDW01039686.1_FG001, KN538865.1_FG028, KN540718.1_FG002, KN542027.1_FG001, KN538773.1_FG030, KN539765.1_FG002, KN539398.1_FG004, KN540342.1_FG008, KN538711.1_FG016, AMDW01040934.1_FG001, KN539654.1_FG003, KN538699.1_FG048, KN538687.1_FG135, KN544028.1_FG001, KN539106.1_FG010, KN539205.1_FG012, KN539759.1_FG006,
KN541282.1_FG001, KN538711.1_FG096, KN540041.1_FG001, AMDW01020259.1_FG001, AMDW01040645.1_FG001, KN539103.1_FG013, KN540561.1_FG003, KN538855.1_FG007, KN542321.1_FG002, KN539619.1_FG002, AMDW01034141.1_FG001, KN538746.1_FG009, KN541360.1_FG003, KN538757.1_FG006, KN542009.1_FG001, KN539152.1_FG015, KN540411.1_FG004, KN541067.1_FG002, AMDW01028928.1_FG001, KN539475.1_FG001, KN540349.1_FG004, KN538687.1_FG005, KN539708.1_FG003, KN539403.1_FG010, KN540074.1_FG003,
KN543456.1_FG001, KN538685.1_FG077, AMDW01078898.1_FG001, KN539271.1_FG001, AMDW01038646.1_FG001, KN538956.1_FG010, KN538920.1_FG015, KN538773.1_FG011, AMDW01024142.1_FG001, KN538724.1_FG049, KN538695.1_FG011, KN542414.1_FG001, KN538902.1_FG008, KN538942.1_FG005, KN543039.1_FG001, KN540531.1_FG005, KN539270.1_FG005, KN538999.1_FG012, KN538705.1_FG033, KN541736.1_FG003, KN539838.1_FG006, KN539240.1_FG007, KN540204.1_FG001, KN538901.1_FG017, KN539288.1_FG018,
KN538782.1_FG005, KN539587.1_FG002, KN541087.1_FG001, KN538853.1_FG001, KN538921.1_FG011, KN539643.1_FG009, KN538700.1_FG015, KN539521.1_FG010, AMDW01029145.1_FG001, KN539723.1_FG008, KN540238.1_FG002, KN540402.1_FG002, KN541016.1_FG002, KN538930.1_FG003, KN540050.1_FG003, KN539421.1_FG007, KN539473.1_FG005, KN540286.1_FG004, KN538872.1_FG003, KN543526.1_FG001, KN538850.1_FG009, KN539918.1_FG005, KN538789.1_FG032, KN538785.1_FG019, KN542456.1_FG001,
KN540598.1_FG002, KN538894.1_FG021, KN538726.1_FG090, KN539060.1_FG006, AMDW01023173.1_FG001, KN540600.1_FG009, KN539476.1_FG004, KN539826.1_FG002, KN539786.1_FG003, KN541994.1_FG001, KN538829.1_FG032, KN540031.1_FG006, KN539125.1_FG011, KN538681.1_FG138, KN538694.1_FG005, KN539596.1_FG004, KN538682.1_FG143, KN538750.1_FG044, KN542457.1_FG002, KN539012.1_FG009, AMDW01011766.1_FG001, AMDW01028681.1_FG001, KN541242.1_FG001, KN539327.1_FG004, AMDW01030373.1_FG001,
AMDW01007508.1_FG001, KN539148.1_FG004, AMDW01025638.1_FG001, KN538695.1_FG063, KN538696.1_FG040, KN539119.1_FG015, KN538684.1_FG003, KN538702.1_FG130, KN540800.1_FG004, KN540271.1_FG002, KN538731.1_FG059, KN540287.1_FG004, KN540333.1_FG002, KN539562.1_FG002, KN539218.1_FG002, KN542567.1_FG001, KN540434.1_FG005, KN539173.1_FG004, KN540512.1_FG001, KN538819.1_FG005, AMDW01028168.1_FG001, KN541417.1_FG002, KN538742.1_FG054, KN542880.1_FG001, AMDW01031163.1_FG001,
KN538993.1_FG001, KN539251.1_FG009, KN538744.1_FG032, KN543327.1_FG001, KN539811.1_FG004, KN539358.1_FG005, KN539259.1_FG007, KN538945.1_FG008, KN545488.1_FG001, KN540682.1_FG005, KN540644.1_FG003, AMDW01065237.1_FG001, KN541804.1_FG005, KN539314.1_FG006, AMDW01068821.1_FG001, KN539665.1_FG004, KN541155.1_FG001, KN538737.1_FG006, KN542350.1_FG002, KN541176.1_FG003, KN539320.1_FG004, KN541442.1_FG003, KN538753.1_FG008, KN538984.1_FG007, KN539028.1_FG006,
KN539956.1_FG008, KN539690.1_FG003, AMDW01035467.1_FG001, AMDW01029276.1_FG001, KN540633.1_FG003, KN538904.1_FG014, KN539760.1_FG008, KN539424.1_FG004, AMDW01027028.1_FG001, KN539638.1_FG004, KN538726.1_FG045, KN542621.1_FG002, KN545337.1_FG001, KN539028.1_FG016, KN538885.1_FG007, KN546054.1_FG001, KN542858.1_FG001, KN539482.1_FG007, KN538726.1_FG039, KN543516.1_FG001, KN538683.1_FG027, KN538683.1_FG030, KN539656.1_FG006, KN539281.1_FG006, KN539461.1_FG005,
KN539235.1_FG003, KN540463.1_FG001, KN539890.1_FG001, AMDW01040153.1_FG001, KN542504.1_FG001, KN540753.1_FG004, KN539285.1_FG002, KN540413.1_FG003, KN540017.1_FG002, KN538823.1_FG008, KN539694.1_FG003, KN538896.1_FG021, KN539175.1_FG007, KN539176.1_FG004, KN539070.1_FG005, KN540886.1_FG006, KN547010.1_FG001, KN539529.1_FG001, KN538735.1_FG018, KN538806.1_FG043, KN543372.1_FG001, KN539290.1_FG008, KN542143.1_FG003, KN539833.1_FG006, KN538742.1_FG008,
KN541122.1_FG003, KN539403.1_FG003, KN542236.1_FG002, KN538692.1_FG068, KN539933.1_FG006, KN539321.1_FG001, KN539215.1_FG002, AMDW01038705.1_FG001, KN541732.1_FG004, KN540336.1_FG004, KN542374.1_FG001, KN538681.1_FG127, KN539772.1_FG005, KN539724.1_FG004, KN542510.1_FG002, KN539932.1_FG003, KN538868.1_FG003, AMDW01022523.1_FG001, KN539601.1_FG001, KN544007.1_FG001, KN541702.1_FG003, KN542228.1_FG001, KN538736.1_FG012, KN539392.1_FG013, KN539007.1_FG003,
KN538889.1_FG008, KN538982.1_FG003, KN538715.1_FG003, AMDW01029170.1_FG001, KN539310.1_FG001, KN539480.1_FG010, KN539644.1_FG003, KN540460.1_FG001, KN539391.1_FG011, KN538703.1_FG058, KN538716.1_FG011, KN540345.1_FG008, KN538976.1_FG013, KN546638.1_FG001, KN538873.1_FG018, KN541560.1_FG004, KN538821.1_FG031, KN542651.1_FG001, KN540549.1_FG002, KN543303.1_FG001, KN539494.1_FG008, KN539033.1_FG005, KN540169.1_FG003, KN538699.1_FG002, KN539179.1_FG014,
KN539300.1_FG007, KN540563.1_FG001, KN540796.1_FG002, KN543036.1_FG001, AMDW01018970.1_FG001, KN538807.1_FG015, KN539962.1_FG002, KN539390.1_FG009, KN538812.1_FG019, KN538747.1_FG031, KN541964.1_FG002, KN538790.1_FG015, KN539574.1_FG005, KN539219.1_FG004, KN540592.1_FG003, AMDW01028701.1_FG001, KN538758.1_FG014, KN538725.1_FG003, KN538735.1_FG014, KN541774.1_FG001, KN539992.1_FG005, KN538842.1_FG004, KN538831.1_FG010, KN540076.1_FG004, KN540303.1_FG004,
KN539375.1_FG007, KN538879.1_FG009, KN540108.1_FG001, KN539231.1_FG002, KN539019.1_FG015, AMDW01085905.1_FG001, KN539550.1_FG012, KN539729.1_FG002, KN538861.1_FG005, KN538720.1_FG056, KN538813.1_FG004, KN540033.1_FG008, KN538894.1_FG019, AMDW01037058.1_FG001, AMDW01033391.1_FG001, KN539368.1_FG003, AMDW01069321.1_FG001, KN538709.1_FG101, KN539533.1_FG001, KN541821.1_FG001, KN542066.1_FG006, KN538758.1_FG005, KN540490.1_FG004, KN544635.1_FG001, KN540366.1_FG001,
KN541312.1_FG004, KN538730.1_FG045, KN538766.1_FG003, KN541886.1_FG002, KN539861.1_FG004, KN540219.1_FG003, KN539024.1_FG003, KN538859.1_FG042, KN538821.1_FG035, KN540618.1_FG001, KN538802.1_FG007, KN540722.1_FG005, KN538821.1_FG047, KN539331.1_FG013, KN539432.1_FG004, KN540814.1_FG001, KN538816.1_FG007, KN539955.1_FG008, KN540649.1_FG008, KN540277.1_FG001, KN540040.1_FG003, KN541505.1_FG002, KN540836.1_FG005, KN538712.1_FG065, KN539904.1_FG004,
AMDW01016945.1_FG001, KN538716.1_FG059, KN540321.1_FG002, AMDW01027956.1_FG001, KN539358.1_FG004, KN539797.1_FG001, KN540078.1_FG007, KN539868.1_FG006, KN539307.1_FG009, KN539963.1_FG007, KN539631.1_FG001, KN538780.1_FG016, KN538843.1_FG003, KN540668.1_FG004, KN539712.1_FG001, KN538732.1_FG052, KN539406.1_FG003, KN538955.1_FG021, KN540354.1_FG002, KN539392.1_FG007, KN542034.1_FG003, KN538771.1_FG012, KN539831.1_FG005, KN540053.1_FG001, AMDW01025559.1_FG001,
KN539570.1_FG005, KN541665.1_FG003, KN538683.1_FG007, KN539979.1_FG003, KN541798.1_FG001, KN541158.1_FG001, KN538761.1_FG042, KN538693.1_FG137, AMDW01021044.1_FG001, KN538815.1_FG050, KN539143.1_FG013, KN540165.1_FG001, KN542446.1_FG002, KN540995.1_FG001, KN541136.1_FG001, KN540227.1_FG002, KN538684.1_FG189, KN538718.1_FG021, KN538682.1_FG268, KN539509.1_FG002, KN538856.1_FG031, AMDW01022387.1_FG001, KN539600.1_FG009, KN541982.1_FG004, KN538681.1_FG218,
KN541209.1_FG008, KN539903.1_FG001, KN538745.1_FG072, KN540360.1_FG001, KN540568.1_FG003, AMDW01038021.1_FG001, KN540138.1_FG005, AMDW01034524.1_FG001, KN539705.1_FG001, KN538736.1_FG019, KN540507.1_FG005, KN538690.1_FG009, KN541894.1_FG001, KN538787.1_FG039, KN540942.1_FG002, KN538892.1_FG007, KN538928.1_FG014, AMDW01061983.1_FG001, KN538952.1_FG011, KN538913.1_FG012, KN541967.1_FG002, KN540378.1_FG003, KN539253.1_FG001, KN538721.1_FG016, KN542555.1_FG001,
KN539655.1_FG002, KN538968.1_FG013, AMDW01011570.1_FG001, KN538748.1_FG006, KN538976.1_FG007, KN538695.1_FG014, KN538851.1_FG004, KN539431.1_FG004, KN539831.1_FG002, KN538909.1_FG018, KN539699.1_FG005, KN542073.1_FG003, KN541840.1_FG003, KN539335.1_FG004, KN538766.1_FG054, AMDW01040620.1_FG001, KN538691.1_FG101, KN538684.1_FG212, KN540538.1_FG006, KN541493.1_FG002, KN540763.1_FG002, KN539123.1_FG001, KN538955.1_FG019, KN541184.1_FG001, KN538813.1_FG059,
AMDW01031591.1_FG001, KN539209.1_FG003, KN541569.1_FG002, KN539418.1_FG005, KN539739.1_FG008, KN542157.1_FG001, KN538702.1_FG062, AMDW01022556.1_FG001, KN539097.1_FG012, KN542107.1_FG001, KN540608.1_FG002, KN539093.1_FG004, KN539487.1_FG005, KN542562.1_FG001, KN538920.1_FG006, KN540158.1_FG003, KN538991.1_FG009, KN539271.1_FG011, KN539230.1_FG007, KN538812.1_FG044, KN539080.1_FG016, KN539233.1_FG005, KN538804.1_FG035, KN539203.1_FG004, KN538858.1_FG023,
KN539912.1_FG001, KN540071.1_FG007, KN538916.1_FG004, KN545710.1_FG001, KN539619.1_FG005, AMDW01012189.1_FG001, KN539232.1_FG004, KN539368.1_FG005, KN538752.1_FG071, KN538751.1_FG004, AMDW01018677.1_FG001, KN538769.1_FG029, KN539437.1_FG006, KN539280.1_FG004, KN540568.1_FG001, KN540267.1_FG002, KN540375.1_FG005, KN539394.1_FG002, KN538695.1_FG006, KN540808.1_FG001, KN540504.1_FG003, KN538738.1_FG002, KN538831.1_FG014, KN538743.1_FG018, KN539249.1_FG012,
KN539163.1_FG004, KN540195.1_FG001, KN539788.1_FG002, KN539778.1_FG004, KN539873.1_FG003, KN538843.1_FG002, KN539673.1_FG003, KN539286.1_FG011, KN539442.1_FG005, KN539123.1_FG018, KN542280.1_FG002, KN542021.1_FG001, KN541484.1_FG001, KN540742.1_FG001, KN538942.1_FG008, KN540935.1_FG004, KN539566.1_FG005, KN538725.1_FG017, KN539001.1_FG001, KN538780.1_FG047, KN541555.1_FG001, KN538702.1_FG028, KN542394.1_FG001, KN539253.1_FG008, KN538872.1_FG009,
KN538709.1_FG007, KN539881.1_FG002, AMDW01022285.1_FG001, KN541485.1_FG003, KN541910.1_FG004, KN539306.1_FG002, KN538826.1_FG021, KN541696.1_FG001, KN538809.1_FG003, KN540073.1_FG004, KN540980.1_FG006, KN538741.1_FG005, KN538721.1_FG021, KN539309.1_FG003, KN543108.1_FG001, KN538833.1_FG063, KN538716.1_FG060, KN539612.1_FG006, KN545627.1_FG001, KN539288.1_FG011, KN540474.1_FG002, KN539415.1_FG010, KN539582.1_FG014, KN538815.1_FG011, KN539025.1_FG009,
KN539532.1_FG011, KN538692.1_FG112, KN538869.1_FG038, KN541447.1_FG001, AMDW01032546.1_FG001, KN538804.1_FG003, KN538955.1_FG011, KN542206.1_FG001, KN538689.1_FG077, KN540613.1_FG002, KN539249.1_FG011, KN538893.1_FG041, KN538756.1_FG050, KN539477.1_FG014, KN539473.1_FG001, KN538684.1_FG109, KN540737.1_FG004, KN538963.1_FG007, KN538995.1_FG006, KN546584.1_FG001, AMDW01022119.1_FG001, KN539037.1_FG009, KN538681.1_FG301, KN543401.1_FG001, KN538858.1_FG005,
KN538684.1_FG011, KN541117.1_FG002, KN538972.1_FG003, AMDW01014137.1_FG001, KN539140.1_FG008, KN541545.1_FG003, KN538787.1_FG001, KN539828.1_FG006, KN543367.1_FG002, KN539545.1_FG011, KN540345.1_FG010, AMDW01020576.1_FG001, KN541475.1_FG002, KN540062.1_FG004, AMDW01031776.1_FG001, KN538954.1_FG006, KN540058.1_FG006, KN540595.1_FG004, KN539192.1_FG006, KN540176.1_FG005, KN539862.1_FG003, AMDW01040279.1_FG001, KN540005.1_FG002, KN540998.1_FG002, KN539919.1_FG001,
KN539227.1_FG001, KN539740.1_FG001, KN539125.1_FG013, KN539262.1_FG004, KN538845.1_FG039, KN538826.1_FG004, KN539730.1_FG005, KN538695.1_FG067, KN539024.1_FG006, KN540397.1_FG003, KN541622.1_FG004, KN545479.1_FG001, KN541405.1_FG001, AMDW01048567.1_FG001, KN539142.1_FG007, KN539398.1_FG008, KN540318.1_FG003, KN544077.1_FG001, KN539477.1_FG012, KN539397.1_FG005, KN538691.1_FG149, KN540286.1_FG007, KN540113.1_FG001, KN538811.1_FG037, KN542066.1_FG003,
KN538990.1_FG001, KN540721.1_FG005, KN538963.1_FG013, KN539005.1_FG011, KN538872.1_FG002, KN538712.1_FG003, KN544011.1_FG001, KN539496.1_FG009, KN538738.1_FG032, KN539354.1_FG003, KN539193.1_FG015, KN544372.1_FG001, KN540544.1_FG006, KN538842.1_FG016, KN538725.1_FG065, KN539931.1_FG003, KN540627.1_FG005, KN540427.1_FG002, KN542027.1_FG002, AMDW01035932.1_FG001, KN540349.1_FG003, KN539739.1_FG007, KN540864.1_FG001, KN539033.1_FG007, KN538859.1_FG003,
KN538781.1_FG014, KN539967.1_FG001, KN539220.1_FG007, KN539701.1_FG002, KN538703.1_FG090, KN539008.1_FG015, KN539689.1_FG004, KN543399.1_FG001, KN539372.1_FG005, KN539460.1_FG009, KN538682.1_FG253, KN539662.1_FG004, KN542808.1_FG001, AMDW01113250.1_FG001, KN542578.1_FG001, KN539453.1_FG013, KN539371.1_FG008, AMDW01058001.1_FG001, AMDW01021096.1_FG001, KN540359.1_FG007, KN540399.1_FG007, AMDW01085331.1_FG001, KN539813.1_FG003, KN538988.1_FG008, KN538684.1_FG008,
KN539771.1_FG002, KN541710.1_FG001, KN539452.1_FG001, KN539228.1_FG003, KN538873.1_FG042, KN538963.1_FG001, KN540773.1_FG005, KN540271.1_FG001, KN540343.1_FG004, KN539785.1_FG003, KN539352.1_FG009, KN539425.1_FG002, KN539559.1_FG007, AMDW01022382.1_FG001, KN538753.1_FG007, AMDW01026999.1_FG001, KN538788.1_FG030, KN539365.1_FG003, KN538765.1_FG055, KN539032.1_FG003, KN540172.1_FG002, KN540707.1_FG002, KN542499.1_FG002, KN539276.1_FG007, KN538897.1_FG007,
KN541948.1_FG004, KN541250.1_FG001, KN539706.1_FG002, AMDW01039884.1_FG001, KN540034.1_FG003, KN540841.1_FG002, KN540382.1_FG003, KN539232.1_FG002, KN539160.1_FG008, KN538696.1_FG056, KN538888.1_FG008, KN542938.1_FG002, KN538740.1_FG060, KN541428.1_FG001, KN538785.1_FG060, KN539540.1_FG003, KN539201.1_FG010, KN539666.1_FG004, KN538814.1_FG048, KN538777.1_FG003, AMDW01011769.1_FG001, KN538844.1_FG024, KN538774.1_FG046, KN543160.1_FG002, KN540746.1_FG005,
KN540563.1_FG007, KN539400.1_FG017, KN539641.1_FG004, KN541367.1_FG001, KN539659.1_FG006, KN539232.1_FG006, KN540206.1_FG002, KN539481.1_FG007, KN541144.1_FG002, KN540205.1_FG003, KN542945.1_FG001, KN538763.1_FG004, KN538684.1_FG092, KN539045.1_FG004, KN538919.1_FG005, KN539358.1_FG003, KN538959.1_FG025, KN541187.1_FG002, KN538759.1_FG024, KN543953.1_FG001, AMDW01036423.1_FG001, KN540925.1_FG001, KN542015.1_FG002, KN541439.1_FG003, KN540457.1_FG002,
KN542370.1_FG001, AMDW01032798.1_FG001, KN539401.1_FG001, KN539936.1_FG009, KN539716.1_FG006, KN539898.1_FG006, AMDW01040309.1_FG001, KN538832.1_FG002, KN538902.1_FG027, KN538757.1_FG051, KN540582.1_FG005, KN539264.1_FG008, KN538791.1_FG012, KN538915.1_FG005, KN540139.1_FG004, KN540241.1_FG002, KN538711.1_FG049, KN538709.1_FG009, KN538685.1_FG147, KN543491.1_FG001, KN541090.1_FG002, KN538809.1_FG017, KN540040.1_FG004, KN540692.1_FG003, KN538761.1_FG002,
KN543961.1_FG001, KN538765.1_FG042, KN541151.1_FG003, KN543622.1_FG001, AMDW01016396.1_FG001, KN539270.1_FG006, KN540760.1_FG002, KN541210.1_FG005, KN539241.1_FG005, KN540023.1_FG005, KN542500.1_FG001, KN539428.1_FG006, KN538800.1_FG034, KN539879.1_FG004, KN538733.1_FG007, KN538756.1_FG045, KN542102.1_FG001, AMDW01033136.1_FG001, KN538995.1_FG024, KN541901.1_FG003, KN538894.1_FG002, KN541300.1_FG005, KN538968.1_FG017, KN539484.1_FG003, KN539662.1_FG011,
KN538902.1_FG024, KN538686.1_FG001, KN543607.1_FG001, KN539006.1_FG012, KN538702.1_FG017, KN539741.1_FG003, KN540345.1_FG006, KN540011.1_FG006, KN538842.1_FG006, KN539611.1_FG001, KN538737.1_FG003, AMDW01007323.1_FG001, KN540759.1_FG003, KN539232.1_FG008, KN538901.1_FG011, KN540211.1_FG002, KN539248.1_FG011, KN538998.1_FG009, KN538702.1_FG067, KN538957.1_FG017, AMDW01064621.1_FG001, KN540638.1_FG002, KN540128.1_FG004, KN541216.1_FG001, KN538894.1_FG009,
AMDW01082018.1_FG001, KN539021.1_FG018, KN540284.1_FG002, KN541006.1_FG002, KN539580.1_FG008, KN540149.1_FG004, KN538792.1_FG007, KN542289.1_FG001, KN540216.1_FG004, KN542632.1_FG001, AMDW01067361.1_FG001, AMDW01027039.1_FG001, KN543468.1_FG001, KN539426.1_FG005, KN540579.1_FG008, KN539365.1_FG004, AMDW01028792.1_FG001, KN539836.1_FG008, KN539113.1_FG001, KN540633.1_FG001, KN540109.1_FG001, KN539636.1_FG001, KN543275.1_FG001, KN548387.1_FG001, KN538815.1_FG008,
KN539724.1_FG009, KN538946.1_FG003, KN541438.1_FG003, KN540713.1_FG002, KN538901.1_FG023, KN538682.1_FG218, KN539201.1_FG006, KN540035.1_FG004, KN540872.1_FG005, KN538901.1_FG013, KN539862.1_FG004, KN541188.1_FG003, KN540238.1_FG001, KN539440.1_FG005, KN541022.1_FG004, KN539301.1_FG004, KN540662.1_FG001, AMDW01005586.1_FG001, AMDW01036611.1_FG001, KN539085.1_FG014, KN538709.1_FG097, AMDW01018711.1_FG001, KN540991.1_FG002, KN539796.1_FG002, KN542890.1_FG001,
KN541544.1_FG001, KN542964.1_FG001, KN538688.1_FG061, KN538989.1_FG001, KN538797.1_FG009, KN540576.1_FG001, KN538706.1_FG001, KN539881.1_FG011, KN539246.1_FG015, AMDW01132750.1_FG001, KN539446.1_FG007, KN538817.1_FG005, KN540010.1_FG003, KN538721.1_FG007, KN538702.1_FG113, KN538692.1_FG040, KN539073.1_FG011, AMDW01031914.1_FG001, KN539309.1_FG006, KN539227.1_FG002, AMDW01036852.1_FG001, KN546827.1_FG001, KN541322.1_FG003, KN539933.1_FG005, KN538713.1_FG102,
KN538854.1_FG025, KN547035.1_FG001, KN538944.1_FG027, KN539284.1_FG006, KN539931.1_FG005, KN538860.1_FG004, KN542369.1_FG001, KN539091.1_FG023, KN539780.1_FG002, KN539358.1_FG009, KN538956.1_FG006, KN539828.1_FG005, KN543917.1_FG001, KN539498.1_FG011, KN539588.1_FG003, KN541211.1_FG002, KN539451.1_FG005, KN540409.1_FG002, KN540149.1_FG001, KN538683.1_FG077, KN541892.1_FG001, KN539828.1_FG012, KN545523.1_FG001, KN538827.1_FG007, KN540864.1_FG009,
KN539069.1_FG002, KN539256.1_FG012, KN538823.1_FG005, KN538779.1_FG018, KN538696.1_FG011, KN538688.1_FG007, KN538735.1_FG005, KN538967.1_FG020, KN538943.1_FG014, KN538684.1_FG144, KN540563.1_FG005, AMDW01012205.1_FG001, AMDW01023373.1_FG001, KN538882.1_FG002, KN541749.1_FG003, KN539424.1_FG006, KN538726.1_FG047, KN538717.1_FG009, KN544812.1_FG001, KN542384.1_FG002, KN540148.1_FG003, KN539055.1_FG007, KN541199.1_FG001, KN538813.1_FG010, KN539475.1_FG003,
KN542008.1_FG001, KN539104.1_FG006, AMDW01029748.1_FG001, KN538874.1_FG003, KN540747.1_FG003, KN540911.1_FG005, KN539766.1_FG003, AMDW01021242.1_FG001, KN541525.1_FG004, KN539281.1_FG014, KN538707.1_FG060, KN539281.1_FG002, KN539632.1_FG010, KN538795.1_FG005, KN540220.1_FG003, KN539869.1_FG004, KN539254.1_FG004, AMDW01028025.1_FG001, KN539385.1_FG010, KN538761.1_FG044, KN540211.1_FG006, KN539201.1_FG001, AMDW01064912.1_FG001, KN539291.1_FG018, KN541424.1_FG002,
KN538938.1_FG018, KN539446.1_FG001, KN538725.1_FG009, KN539155.1_FG005, KN538833.1_FG011, KN539216.1_FG001, KN544699.1_FG001, KN539012.1_FG001, KN538685.1_FG051, KN540513.1_FG003, KN538733.1_FG015, KN538683.1_FG139, KN543433.1_FG002, KN538730.1_FG030, KN540061.1_FG004, KN543326.1_FG002, KN541338.1_FG002, KN539974.1_FG007, KN539882.1_FG003, KN540206.1_FG006, KN538872.1_FG042, KN542722.1_FG001, KN539604.1_FG004, KN539332.1_FG001, KN538911.1_FG014,
KN539684.1_FG001, KN539494.1_FG007, KN538758.1_FG052, KN538713.1_FG095, KN538853.1_FG026, KN539424.1_FG011, KN539014.1_FG003, KN539674.1_FG002, KN538801.1_FG017, KN540358.1_FG001, KN539214.1_FG001, KN538684.1_FG138, KN539140.1_FG005, KN540365.1_FG001, KN538697.1_FG039, KN541866.1_FG001, KN539086.1_FG007, KN538852.1_FG001, KN538732.1_FG011, KN542800.1_FG001, KN539013.1_FG009, KN539249.1_FG006, KN543130.1_FG002, KN540826.1_FG004, KN538906.1_FG003

Regulon: KN539827.1_FG005 targets
